Urea cycle in Gonapodya prolifera JEL478

Class: Nitrogen metabolism. Proteins placed by automatic annotation (unreviewed entries).

Sub-pathway: L-ornithine and urea from L-arginine
Step 1 of 1: arginase (EC 3.5.3.1). Genes: M427DRAFT_54787 (A0A139AK28)
  L-arginine + H2O = urea + L-ornithine [RHEA:20569]
